Fatty acid biosynthesis - Pogonomyrmex barbatus (red harvester ant)
KEGG pathway pbar00061
Organism: Pogonomyrmex barbatus (red harvester ant) (Eukaryotes > Animals > Insects > Hymenoptera)
Derived from the reference map by orthology, which does not show that the pathway is active here.
Class: Metabolism > Lipid metabolism

## Fatty acid biosynthesis, elongation (module M00083, complete in this genome)
1. Acetyl-[acyl-carrier protein] + Malonyl-[acyl-carrier protein] => Acetoacetyl-[acp]. Acetyl-[acyl-carrier protein] + Malonyl-[acyl-carrier protein] <=> Acetoacetyl-[acp] + CO2 + Acyl-carrier protein (R04355, EC 2.3.1.179, 2.3.1.85). Catalysed by fatty acid synthase, animal type: 105423444, 105426819, 105426871, 105427550, FASN1 (105430349), 105430537; 3-oxoacyl-[acyl-carrier-protein] synthase II: 105425171, 105427700.
2. Acetoacetyl-[acp] <=> (3R)-3-Hydroxybutanoyl-[acyl-carrier protein]. (3R)-3-Hydroxybutanoyl-[acyl-carrier protein] + NADP+ <=> Acetoacetyl-[acp] + NADPH + H+ (R04533, EC 2.3.1.85). Catalysed by fatty acid synthase, animal type: 105423444, 105426819, 105426871, 105427550, FASN1, 105430537.
3. (3R)-3-Hydroxybutanoyl-[acyl-carrier protein] <=> But-2-enoyl-[acyl-carrier protein]. (3R)-3-Hydroxybutanoyl-[acyl-carrier protein] <=> But-2-enoyl-[acyl-carrier protein] + H2O (R04428, EC 2.3.1.85). Catalysed by fatty acid synthase, animal type: 105423444, 105426819, 105426871, 105427550, FASN1, 105430537.
4. But-2-enoyl-[acyl-carrier protein] <=> Butyryl-[acp]. Butyryl-[acp] + NADP+ <=> But-2-enoyl-[acyl-carrier protein] + NADPH + H+ (R04430, EC 2.3.1.85, 1.3.1.-). Catalysed by fatty acid synthase, animal type: 105423444, 105426819, 105426871, 105427550, FASN1, 105430537; mitochondrial enoyl-[acyl-carrier protein] reductase / trans-2-enoyl-CoA reductase: 105423499.
5. Butyryl-[acp] + Malonyl-[acyl-carrier protein] => 3-Oxohexanoyl-[acp]. Butyryl-[acp] + Malonyl-[acyl-carrier protein] <=> 3-Oxohexanoyl-[acp] + CO2 + Acyl-carrier protein (R04952, EC 2.3.1.179, 2.3.1.85). Catalysed by fatty acid synthase, animal type: 105423444, 105426819, 105426871, 105427550, FASN1, 105430537; 3-oxoacyl-[acyl-carrier-protein] synthase II: 105425171, 105427700.
6. 3-Oxohexanoyl-[acp] <=> (3R)-3-Hydroxyhexanoyl-[acyl-carrier protein]. (3R)-3-Hydroxyhexanoyl-[acyl-carrier protein] + NADP+ <=> 3-Oxohexanoyl-[acp] + NADPH + H+ (R04953, EC 2.3.1.85). Catalysed by fatty acid synthase, animal type: 105423444, 105426819, 105426871, 105427550, FASN1, 105430537.
7. (3R)-3-Hydroxyhexanoyl-[acyl-carrier protein] <=> trans-Hex-2-enoyl-[acp]. (3R)-3-Hydroxyhexanoyl-[acyl-carrier protein] <=> trans-Hex-2-enoyl-[acp] + H2O (R04954, EC 2.3.1.85). Catalysed by fatty acid synthase, animal type: 105423444, 105426819, 105426871, 105427550, FASN1, 105430537.
8. trans-Hex-2-enoyl-[acp] <=> Hexanoyl-[acp]. Hexanoyl-[acp] + NADP+ <=> trans-Hex-2-enoyl-[acp] + NADPH + H+ (R04956, EC 2.3.1.85, 1.3.1.-). Catalysed by fatty acid synthase, animal type: 105423444, 105426819, 105426871, 105427550, FASN1, 105430537; mitochondrial enoyl-[acyl-carrier protein] reductase / trans-2-enoyl-CoA reductase: 105423499.
9. Hexanoyl-[acp] + Malonyl-[acyl-carrier protein] => 3-Oxooctanoyl-[acp]. Hexanoyl-[acp] + Malonyl-[acyl-carrier protein] <=> 3-Oxooctanoyl-[acp] + CO2 + Acyl-carrier protein (R04957, EC 2.3.1.179, 2.3.1.85). Catalysed by fatty acid synthase, animal type: 105423444, 105426819, 105426871, 105427550, FASN1, 105430537; 3-oxoacyl-[acyl-carrier-protein] synthase II: 105425171, 105427700.
10. 3-Oxooctanoyl-[acp] <=> (3R)-3-Hydroxyoctanoyl-[acyl-carrier protein]. (3R)-3-Hydroxyoctanoyl-[acyl-carrier protein] + NADP+ <=> 3-Oxooctanoyl-[acp] + NADPH + H+ (R04536, EC 2.3.1.85). Catalysed by fatty acid synthase, animal type: 105423444, 105426819, 105426871, 105427550, FASN1, 105430537.
11. (3R)-3-Hydroxyoctanoyl-[acyl-carrier protein] <=> trans-Oct-2-enoyl-[acp]. (3R)-3-Hydroxyoctanoyl-[acyl-carrier protein] <=> trans-Oct-2-enoyl-[acp] + H2O (R04537, EC 2.3.1.85). Catalysed by fatty acid synthase, animal type: 105423444, 105426819, 105426871, 105427550, FASN1, 105430537.
12. trans-Oct-2-enoyl-[acp] <=> Octanoyl-[acp]. Octanoyl-[acp] + NADP+ <=> trans-Oct-2-enoyl-[acp] + NADPH + H+ (R04959, EC 2.3.1.85, 1.3.1.-). Catalysed by fatty acid synthase, animal type: 105423444, 105426819, 105426871, 105427550, FASN1, 105430537; mitochondrial enoyl-[acyl-carrier protein] reductase / trans-2-enoyl-CoA reductase: 105423499.
13. Octanoyl-[acp] + Malonyl-[acyl-carrier protein] => 3-Oxodecanoyl-[acp]. Octanoyl-[acp] + Malonyl-[acyl-carrier protein] <=> 3-Oxodecanoyl-[acp] + CO2 + Acyl-carrier protein (R04960, EC 2.3.1.179, 2.3.1.85). Catalysed by fatty acid synthase, animal type: 105423444, 105426819, 105426871, 105427550, FASN1, 105430537; 3-oxoacyl-[acyl-carrier-protein] synthase II: 105425171, 105427700.
14. 3-Oxodecanoyl-[acp] <=> (3R)-3-Hydroxydecanoyl-[acyl-carrier protein]. (3R)-3-Hydroxydecanoyl-[acyl-carrier protein] + NADP+ <=> 3-Oxodecanoyl-[acp] + NADPH (R04534, EC 2.3.1.85). Catalysed by fatty acid synthase, animal type: 105423444, 105426819, 105426871, 105427550, FASN1, 105430537.
15. (3R)-3-Hydroxydecanoyl-[acyl-carrier protein] <=> trans-Dec-2-enoyl-[acp]. (3R)-3-Hydroxydecanoyl-[acyl-carrier protein] <=> trans-Dec-2-enoyl-[acp] + H2O (R04535, EC 2.3.1.85). Catalysed by fatty acid synthase, animal type: 105423444, 105426819, 105426871, 105427550, FASN1, 105430537.
16. trans-Dec-2-enoyl-[acp] <=> Decanoyl-[acp]. Decanoyl-[acp] + NADP+ <=> trans-Dec-2-enoyl-[acp] + NADPH + H+ (R04962, EC 2.3.1.85, 1.3.1.-). Catalysed by fatty acid synthase, animal type: 105423444, 105426819, 105426871, 105427550, FASN1, 105430537; mitochondrial enoyl-[acyl-carrier protein] reductase / trans-2-enoyl-CoA reductase: 105423499.
17. Decanoyl-[acp] + Malonyl-[acyl-carrier protein] => 3-Oxododecanoyl-[acp]. Decanoyl-[acp] + Malonyl-[acyl-carrier protein] <=> 3-Oxododecanoyl-[acp] + CO2 + Acyl-carrier protein (R04963, EC 2.3.1.179, 2.3.1.85). Catalysed by fatty acid synthase, animal type: 105423444, 105426819, 105426871, 105427550, FASN1, 105430537; 3-oxoacyl-[acyl-carrier-protein] synthase II: 105425171, 105427700.
18. 3-Oxododecanoyl-[acp] <=> (3R)-3-Hydroxydodecanoyl-[acyl-carrier protein]. (3R)-3-Hydroxydodecanoyl-[acyl-carrier protein] + NADP+ <=> 3-Oxododecanoyl-[acp] + NADPH + H+ (R04964, EC 2.3.1.85). Catalysed by fatty acid synthase, animal type: 105423444, 105426819, 105426871, 105427550, FASN1, 105430537.
19. (3R)-3-Hydroxydodecanoyl-[acyl-carrier protein] <=> trans-Dodec-2-enoyl-[acp]. (3R)-3-Hydroxydodecanoyl-[acyl-carrier protein] <=> trans-Dodec-2-enoyl-[acp] + H2O (R04965, EC 2.3.1.85). Catalysed by fatty acid synthase, animal type: 105423444, 105426819, 105426871, 105427550, FASN1, 105430537.
20. trans-Dodec-2-enoyl-[acp] <=> Dodecanoyl-[acyl-carrier protein]. Dodecanoyl-[acyl-carrier protein] + NADP+ <=> trans-Dodec-2-enoyl-[acp] + NADPH + H+ (R04725, EC 2.3.1.85, 1.3.1.-). Catalysed by fatty acid synthase, animal type: 105423444, 105426819, 105426871, 105427550, FASN1, 105430537; mitochondrial enoyl-[acyl-carrier protein] reductase / trans-2-enoyl-CoA reductase: 105423499.
21. Dodecanoyl-[acyl-carrier protein] + Malonyl-[acyl-carrier protein] => 3-Oxotetradecanoyl-[acp]. Dodecanoyl-[acyl-carrier protein] + Malonyl-[acyl-carrier protein] <=> 3-Oxotetradecanoyl-[acp] + CO2 + Acyl-carrier protein (R04726, EC 2.3.1.179, 2.3.1.85). Catalysed by fatty acid synthase, animal type: 105423444, 105426819, 105426871, 105427550, FASN1, 105430537; 3-oxoacyl-[acyl-carrier-protein] synthase II: 105425171, 105427700.
22. 3-Oxotetradecanoyl-[acp] <=> (3R)-3-Hydroxytetradecanoyl-[acyl-carrier protein]. (3R)-3-Hydroxytetradecanoyl-[acyl-carrier protein] + NADP+ <=> 3-Oxotetradecanoyl-[acp] + NADPH + H+ (R04566, EC 2.3.1.85). Catalysed by fatty acid synthase, animal type: 105423444, 105426819, 105426871, 105427550, FASN1, 105430537.
23. (3R)-3-Hydroxytetradecanoyl-[acyl-carrier protein] <=> trans-Tetradec-2-enoyl-[acp]. (3R)-3-Hydroxytetradecanoyl-[acyl-carrier protein] <=> trans-Tetradec-2-enoyl-[acp] + H2O (R04568, EC 2.3.1.85). Catalysed by fatty acid synthase, animal type: 105423444, 105426819, 105426871, 105427550, FASN1, 105430537.
24. trans-Tetradec-2-enoyl-[acp] <=> Tetradecanoyl-[acp]. Tetradecanoyl-[acp] + NADP+ <=> trans-Tetradec-2-enoyl-[acp] + NADPH + H+ (R04967, EC 2.3.1.85, 1.3.1.-). Catalysed by fatty acid synthase, animal type: 105423444, 105426819, 105426871, 105427550, FASN1, 105430537; mitochondrial enoyl-[acyl-carrier protein] reductase / trans-2-enoyl-CoA reductase: 105423499.
25. Tetradecanoyl-[acp] + Malonyl-[acyl-carrier protein] => 3-Oxohexadecanoyl-[acp]. Tetradecanoyl-[acp] + Malonyl-[acyl-carrier protein] <=> 3-Oxohexadecanoyl-[acp] + CO2 + Acyl-carrier protein (R04968, EC 2.3.1.179, 2.3.1.85). Catalysed by fatty acid synthase, animal type: 105423444, 105426819, 105426871, 105427550, FASN1, 105430537; 3-oxoacyl-[acyl-carrier-protein] synthase II: 105425171, 105427700.
26. 3-Oxohexadecanoyl-[acp] <=> (3R)-3-Hydroxypalmitoyl-[acyl-carrier protein]. (3R)-3-Hydroxypalmitoyl-[acyl-carrier protein] + NADP+ <=> 3-Oxohexadecanoyl-[acp] + NADPH + H+ (R04543, EC 2.3.1.85). Catalysed by fatty acid synthase, animal type: 105423444, 105426819, 105426871, 105427550, FASN1, 105430537.
27. (3R)-3-Hydroxypalmitoyl-[acyl-carrier protein] <=> trans-Hexadec-2-enoyl-[acp]. (3R)-3-Hydroxypalmitoyl-[acyl-carrier protein] <=> trans-Hexadec-2-enoyl-[acp] + H2O (R04544, EC 2.3.1.85). Catalysed by fatty acid synthase, animal type: 105423444, 105426819, 105426871, 105427550, FASN1, 105430537.
28. trans-Hexadec-2-enoyl-[acp] <=> Hexadecanoyl-[acp]. Hexadecanoyl-[acp] + NADP+ <=> trans-Hexadec-2-enoyl-[acp] + NADPH + H+ (R04970, EC 2.3.1.85, 1.3.1.-). Catalysed by fatty acid synthase, animal type: 105423444, 105426819, 105426871, 105427550, FASN1, 105430537; mitochondrial enoyl-[acyl-carrier protein] reductase / trans-2-enoyl-CoA reductase: 105423499.

## Fatty acid biosynthesis, initiation (module M00082, complete in this genome)
1. Acetyl-CoA <=> Malonyl-CoA. ATP + Acetyl-CoA + HCO3- <=> ADP + Orthophosphate + Malonyl-CoA (R00742, EC 6.4.1.2). Catalysed by acetyl-CoA carboxylase / biotin carboxylase 1: ACC (105432115).
2. Malonyl-CoA => Malonyl-[acyl-carrier protein]. Malonyl-CoA + Acyl-carrier protein <=> CoA + Malonyl-[acyl-carrier protein] (R01626, EC 2.3.1.39, 2.3.1.85). Catalysed by [acyl-carrier-protein] S-malonyltransferase: beg (105422016); fatty acid synthase, animal type: 105423444, 105426819, 105426871, 105427550, FASN1, 105430537.
3. From the substrate of step 1: Acetyl-CoA => Acetyl-[acyl-carrier protein]. Acetyl-CoA + Acyl-carrier protein <=> CoA + Acetyl-[acyl-carrier protein] (R01624, EC 2.3.1.85). Catalysed by fatty acid synthase, animal type: 105423444, 105426819, 105426871, 105427550, FASN1, 105430537.
4. Acetyl-[acyl-carrier protein] + Malonyl-[acyl-carrier protein] => Acetoacetyl-[acp]. Reaction R04355 (105423444, 105426819, 105426871, 105427550, FASN1, 105430537, 105425171, 105427700), as in step 1 of module M00083.

## Further reactions
- Hexadecanoic acid => Palmitoyl-CoA. ATP + Hexadecanoic acid + CoA <=> AMP + Palmitoyl-CoA + Diphosphate (R01280, EC 6.2.1.3). Catalysed by long-chain-fatty-acid---CoA ligase: 105423528, Acsl (105426723); long-chain-fatty-acid---CoA ligase: bgm (105424603).
- Acyl-[acyl-carrier protein] + Malonyl-[acyl-carrier protein] => 3-Oxoacyl-[acyl-carrier protein]. Acyl-[acyl-carrier protein] + Malonyl-[acyl-carrier protein] <=> 3-Oxoacyl-[acyl-carrier protein] + CO2 + Acyl-carrier protein (R02768, EC 2.3.1.179). Catalysed by 3-oxoacyl-[acyl-carrier-protein] synthase II: 105425171, 105427700.
- trans-2,3-Dehydroacyl-[acyl-carrier protein] <=> Acyl-[acyl-carrier protein]. Acyl-[acyl-carrier protein] + NADP+ <=> trans-2,3-Dehydroacyl-[acyl-carrier protein] + NADPH + H+ (R01404, EC 1.3.1.-). Catalysed by fatty acid synthase, animal type: 105423444, 105426819, 105426871, 105427550, FASN1, 105430537; mitochondrial enoyl-[acyl-carrier protein] reductase / trans-2-enoyl-CoA reductase: 105423499.
- Hexadecanoyl-[acp] + Malonyl-[acyl-carrier protein] => 3-Oxostearoyl-[acp]. Hexadecanoyl-[acp] + Malonyl-[acyl-carrier protein] <=> 3-Oxostearoyl-[acp] + Acyl-carrier protein + CO2 (R07762, EC 2.3.1.179). Catalysed by 3-oxoacyl-[acyl-carrier-protein] synthase II: 105425171, 105427700.
- Tetradecanoyl-[acp] => Tetradecanoic acid. Tetradecanoyl-[acp] + H2O <=> Acyl-carrier protein + Tetradecanoic acid (R08159, EC 3.1.2.14). Catalysed by fatty acid synthase, animal type: 105423444, 105426819, 105426871, 105427550, FASN1, 105430537.
- Hexadecanoyl-[acp] => Hexadecanoic acid. Hexadecanoyl-[acp] + H2O <=> Acyl-carrier protein + Hexadecanoic acid (R01706, EC 2.3.1.85). Catalysed by fatty acid synthase, animal type: 105423444, 105426819, 105426871, 105427550, FASN1, 105430537.
- Malonyl-CoA + Acetyl-CoA => Long-chain fatty acid. Acetyl-CoA + n Malonyl-CoA + 2n NADPH + 2n H+ <=> Long-chain fatty acid + n CO2 + 2n NADP+ + (n+1) CoA + n H2O (R05188, EC 2.3.1.85). Catalysed by fatty acid synthase, animal type: 105423444, 105426819, 105426871, 105427550, FASN1, 105430537.
- Long-chain fatty acid => Long-chain acyl-CoA. ATP + Long-chain fatty acid + CoA <=> AMP + Diphosphate + Long-chain acyl-CoA (R00390, EC 6.2.1.3). Catalysed by long-chain-fatty-acid---CoA ligase: 105423528, Acsl; long-chain-fatty-acid---CoA ligase: bgm.

## Other genes on the map
- ND-ACP (105426176): acyl carrier protein, mitochondrial isoform X1 [K03955]
- 105425524: estradiol 17-beta-dehydrogenase 8 [K13370; EC 1.1.1.62, 1.1.1.239]

## Modules complete in this genome
- beta-Oxidation, acyl-CoA synthesis (M00086)
- Fatty acid biosynthesis, initiation (M00082)
- Fatty acid biosynthesis, elongation (M00083)
